FMN biosynthesis in Nonlabens arenilitoris

Class: Cofactor biosynthesis. Proteins placed by automatic annotation (unreviewed entries).

Sub-pathway: FMN from riboflavin (ATP route)
Step 1 of 1: riboflavin kinase (EC 2.7.1.26); FAD synthase (EC 2.7.7.2). Genes: BST92_07505 (A0A2S7UA68)
  riboflavin + ATP = FMN + ADP + H(+) [RHEA:14357]
  FMN + ATP + H(+) = FAD + diphosphate [RHEA:17237]
